Organism: Cryobacterium luteum. Proteins placed by automatic annotation (unreviewed entries).

Member: thymidylate synthase (EC 2.1.1.45). Genes: thyA (E3O10_04175, A0A5F0DAQ4)
  dUMP + (6R)-5,10-methylene-5,6,7,8-tetrahydrofolate = 7,8-dihydrofolate + dTMP [RHEA:12104]

Pathway: dTTP biosynthesis (pyrimidine metabolism) in Cryobacterium luteum.
